Organism: Pedobacter miscanthi. Proteins placed by automatic annotation (unreviewed entries).

Member: lipid IVA 3-deoxy-D-manno-octulosonic acid transferase (EC 2.4.99.12). Genes: DRW42_17985 (A0A366KTR6)
  lipid IVA (E. coli) + CMP-3-deoxy-beta-D-manno-octulosonate = alpha-Kdo-(2->6)-lipid IVA (E. coli) + CMP + H(+) [RHEA:28066]

Pathway: LPS core biosynthesis (bacterial outer membrane biogenesis) in Pedobacter miscanthi.
